# Tryptophan metabolism - Quercus lobata (valley oak)
KEGG pathway qlo00380
Organism: Quercus lobata (valley oak) (Eukaryotes > Plants > Eudicots > Beech family)
The steps and any description are KEGG's general ones. This genome's genes are matched to them by orthology.
Only part of this genome's gene assignments is listed here.
Class: Metabolism > Amino acid metabolism

## Melatonin biosynthesis, plants, tryptophan => serotonin => melatonin (module M00936, partly present)
Step 1: L-Tryptophan => Tryptamine. L-Tryptophan <=> Tryptamine + CO2 (R00685, EC 4.1.1.105, 4.1.1.28). Catalysed by aromatic-L-amino-acid/L-tryptophan decarboxylase: 115953605, 115957769, AAS (115960144), 115968103, 115988756, 115989056, 115989354, 115991838, 115992179, 115992366, 115992571.
Step 2: Tryptamine => Serotonin. Reaction R12659.
Step 3: Serotonin => N-Acetylserotonin. Acetyl-CoA + Serotonin <=> CoA + N-Acetylserotonin (R02911, EC 2.3.1.87). Catalysed by aralkylamine N-acetyltransferase: 115951903, 115954184, 115957693.
Step 4: N-Acetylserotonin => Melatonin. S-Adenosyl-L-methionine + N-Acetylserotonin <=> S-Adenosyl-L-homocysteine + Melatonin (R03130, EC 2.1.1.4). Catalysed by caffeic acid 3-O-methyltransferase / acetylserotonin O-methyltransferase / flavone 3'-O-methyltransferase: 115954874, 115954921, 115956983, 115956988, 115957251, 115958367, 115958535, OMT1 (115959905), 115960109, 115960477, 115960695, 115961310, 115965516, 115974993, 115975154, 115975406, 115975407, 115977818, 115977827, 115983734, 115994059; acetylserotonin O-methyltransferase, plant: 115954426, 115954554, 115955019, 115958119, 115958270, 115958600, 115961330, 115962203, 115962247, 115968060, 115968061, 115968062, 115968064, 115969290, 115979149, 115980731, 115981682, 115981992, 115983178, 115986777, 115988352, 115988493, 115992829.

## Further reactions
* 5-Hydroxy-L-tryptophan => Serotonin. 5-Hydroxy-L-tryptophan <=> Serotonin + CO2 (R02701, EC 4.1.1.28). Catalysed by aromatic-L-amino-acid/L-tryptophan decarboxylase: 115953605, 115957769, AAS, 115968103, 115988756, 115989056, 115989354, 115991838, 115992179, 115992366, 115992571.
* 3-Hydroxyanthranilate => Cinnavalininate. 2 3-Hydroxyanthranilate + 4 Oxygen <=> Cinnavalininate + 2 Superoxide + 2 Hydrogen peroxide + 2 H+ (R02670, EC 1.11.1.6). Catalysed by catalase: 115974638, 115974639.
* Indole-3-acetaldehyde => Indole-3-acetate. Indole-3-acetaldehyde + NAD+ + H2O <=> Indole-3-acetate + NADH + H+ (R02678, EC 1.2.1.3). Catalysed by aldehyde dehydrogenase (NAD+): ALDH3H1 (115960009), 115963329, 115963473, 115975559, 115975571, 115975597, 115975614, 115976689, 115979437, 115979478, 115982666, ALDH3F1 (115994983), ALDH22A1 (115995087); aldehyde dehydrogenase family 7 member A1: ALDH7B4 (115968409).
* Indolepyruvate => Indole-3-acetate. Indolepyruvate + NADPH + H+ + Oxygen <=> Indole-3-acetate + NADP+ + H2O + CO2 (R10181, EC 1.14.13.168). Catalysed by indole-3-pyruvate monooxygenase: 115960534, 115969858, 115969863, 115969876, 115969877, YUC6 (115970082), 115970829, 115975536, 115978412, 115990090, 115993085, 115994217, 115994878.
* Indolepyruvate => L-Tryptophan. L-Methionine + Indolepyruvate <=> 4-Methylthio-2-oxobutanoic acid + L-Tryptophan (R12055, EC 2.6.1.-). Catalysed by aromatic aminotransferase: 115991676.
* (Indol-3-yl)acetamide => Indole-3-acetate. (Indol-3-yl)acetamide + H2O <=> Indole-3-acetate + Ammonia (R03096, EC 3.5.1.4). Catalysed by amidase: 115966249, 115967015, 115967354, 115967372, 115967373, 115967444, 115967774, 115969462, 115969463, 115969464, 115969555, 115979200, 115979719, 115979720, 115981526, 115981527, 115981528, 115981529.
* L-Tryptophan => Indolepyruvate. L-Tryptophan + Pyruvate <=> Indolepyruvate + L-Alanine (R10180, EC 2.6.1.99). Catalysed by L-tryptophan---pyruvate aminotransferase: TAR2 (115963732), 115979000, 115986238, 115986239.
* 2-Oxoadipate => Glutaryl-CoA. 2-Oxoadipate + CoA + NAD+ <=> Glutaryl-CoA + CO2 + NADH + H+ (R01933, EC 1.2.1.-). Catalysed by dihydrolipoyl dehydrogenase: MTLPD1 (115994747), 115994938; 2-oxoglutarate dehydrogenase E2 component (dihydrolipoamide succinyltransferase): 115954658, 115957357, 115965297, 115992290.
* Crotonoyl-CoA => (S)-3-Hydroxybutanoyl-CoA. (S)-3-Hydroxybutanoyl-CoA <=> Crotonoyl-CoA + H2O (R03026, EC 4.2.1.17). Catalysed by enoyl-CoA hydratase: ECHIA (115993583).
* Acetoacetyl-CoA => Acetyl-CoA. 2 Acetyl-CoA <=> CoA + Acetoacetyl-CoA (R00238, EC 2.3.1.9). Catalysed by acetyl-CoA C-acetyltransferase: 115987262, AACT1 (115992125).
* 5-Hydroxykynurenine => 5-Hydroxykynurenamine. 5-Hydroxykynurenamine + CO2 <=> 5-Hydroxykynurenine (R04909, EC 4.1.1.28). Catalysed by aromatic-L-amino-acid/L-tryptophan decarboxylase: 115953605, 115957769, AAS, 115968103, 115988756, 115989056, 115989354, 115991838, 115992179, 115992366, 115992571.
* 5-Hydroxyindoleacetaldehyde => 5-Hydroxyindoleacetate. 5-Hydroxyindoleacetaldehyde + NAD+ + H2O <=> 5-Hydroxyindoleacetate + H+ + NADH (R04903, EC 1.2.1.3). Catalysed by aldehyde dehydrogenase (NAD+): ALDH3H1, 115963329, 115963473, 115975559, 115975571, 115975597, 115975614, 115976689, 115979437, 115979478, 115982666, ALDH3F1, ALDH22A1; aldehyde dehydrogenase family 7 member A1: ALDH7B4.
